One subsystem of EMBL GEMs Deinococcus soli Cha et al 2016 N5, a genome-scale metabolic model of Deinococcus soli Cha et al 2016 N5: 3 reactions and 2 genes.
The model file names no subsystems; reactions are grouped by the subsystem or pathway that their identifiers have in BiGG, VMH, KEGG or MetaCyc, so a group may be only a fragment of its pathway.

reaction | equation | compartment | EC | gene rule | PMID
HSDx | L-Homoserine + NAD+ <=> L-Aspartate 4-semialdehyde + H+ + NADH | cytosol | 1.1.1.3 | WP_046844389.1 | -
L-allo-Threonine Aldolase | L-Allo-threonine => Acetaldehyde + Glycine | cytosol | 4.1.2.5 | WP_046842922.1 | -
Threonine aldolase | L-Threonine => Acetaldehyde + Glycine | cytosol | 4.1.2.5 | WP_046842922.1 | -

Subsystem: Glycine, serine, alanine, and threonine metabolism